S-adenosyl-L-methionine biosynthesis in Aminipila terrae

Class: Amino-acid biosynthesis. Proteins placed by automatic annotation (unreviewed entries).

Sub-pathway: S-adenosyl-L-methionine from L-methionine
Step 1 of 1: methionine adenosyltransferase (EC 2.5.1.6). Genes: metK (Ami3637_09210, A0A6P1MEV1)
  L-methionine + ATP + H2O = S-adenosyl-L-methionine + phosphate + diphosphate [RHEA:21080]
